Pathway: Tyrosine metabolism - Corynebacterium aquilae
KEGG pathway caqu00350
Organism: Corynebacterium aquilae (Prokaryotes > Bacteria > Actinomycetota > Corynebacterium)
The steps and any description are KEGG's general ones. This genome's genes are matched to them by orthology.
Class: Metabolism > Amino acid metabolism

Reactions:
* L-Tyrosine <=> 3-(4-Hydroxyphenyl)pyruvate. L-Tyrosine + 2-Oxoglutarate <=> 3-(4-Hydroxyphenyl)pyruvate + L-Glutamate (R00734, EC 2.6.1.9). Catalysed by histidinol-phosphate aminotransferase: CAQU_00495, CAQU_08225, CAQU_08805.
* 2-Hydroxy-5-carboxymethylmuconate semialdehyde <=> 5-Carboxymethyl-2-hydroxymuconate. 2-Hydroxy-5-carboxymethylmuconate semialdehyde + NAD+ + H2O <=> 5-Carboxymethyl-2-hydroxymuconate + NADH + H+ (R04418, EC 1.2.1.60). Catalysed by 5-carboxymethyl-2-hydroxymuconic-semialdehyde dehydrogenase: CAQU_01260.
* 2-Hydroxyhepta-2,4-dienedioate => 2,4-Dihydroxyhept-2-enedioate. 2-Hydroxyhepta-2,4-dienedioate + H2O <=> 2,4-Dihydroxyhept-2-enedioate (R06897, EC 4.2.1.-). Catalysed by 2-oxo-hept-3-ene-1,7-dioate hydratase: CAQU_01250.
* 2,4-Dihydroxyhept-2-enedioate => Succinate semialdehyde. Succinate semialdehyde + Pyruvate <=> 2,4-Dihydroxyhept-2-enedioate (R01647, EC 4.1.2.52). Catalysed by 4-hydroxy-2-oxoheptanedioate aldolase: CAQU_01245.
* Succinate semialdehyde => Succinate. Succinate semialdehyde + NAD+ + H2O <=> Succinate + NADH + H+ (R00713, EC 1.2.1.16). Catalysed by succinate-semialdehyde dehydrogenase / glutarate-semialdehyde dehydrogenase: CAQU_08965.
* Succinate semialdehyde => Succinate. Succinate semialdehyde + NADP+ + H2O <=> Succinate + NADPH + H+ (R00714, EC 1.2.1.16, 1.2.1.79). Catalysed by succinate-semialdehyde dehydrogenase / glutarate-semialdehyde dehydrogenase: CAQU_08965.
* 2-Oxohept-3-enedioate => 2,4-Dihydroxyhept-2-enedioate. 2-Oxohept-3-enedioate + H2O <=> 2,4-Dihydroxyhept-2-enedioate (R04132, EC 4.2.1.-). Catalysed by 2-oxo-hept-3-ene-1,7-dioate hydratase: CAQU_01250.
* 3,4-Dihydroxyphenylethyleneglycol <=> 3,4-Dihydroxymandelaldehyde. 3,4-Dihydroxyphenylethyleneglycol + NAD+ <=> 3,4-Dihydroxymandelaldehyde + NADH + H+ (R04880, EC 1.1.1.1). Catalysed by S-(hydroxymethyl)glutathione dehydrogenase / alcohol dehydrogenase: CAQU_03945; alcohol dehydrogenase, propanol-preferring: CAQU_03340.
